Phytoene biosynthesis in Cyphellophora europaea CBS 101466

Class: Carotenoid biosynthesis. Proteins placed by automatic annotation (unreviewed entries).

Sub-pathway: all-trans-phytoene from geranylgeranyl diphosphate
Step 1 of 1: 15-cis-phytoene synthase (EC 2.5.1.32); lycopene beta-cyclase (EC 5.5.1.19). Genes: HMPREF1541_00160 (W2SD81)
  2 (2E,6E,10E)-geranylgeranyl diphosphate = 15-cis-phytoene + 2 diphosphate [RHEA:34475]
  gamma-carotene = all-trans-beta-carotene [RHEA:32239]
  all-trans-lycopene = gamma-carotene [RHEA:32219]
